Pathway: Carotenoid biosynthesis - Rhodanobacter thiooxydans
KEGG pathway rth00906
Organism: Rhodanobacter thiooxydans (Prokaryotes > Bacteria > other Gammaproteobacteria > Rhodanobacter)
Derived from the reference map by orthology, which does not show that the pathway is active here.
Class: Metabolism > Metabolism of terpenoids and polyketides

[Reactions]
  Geranylgeranyl diphosphate => Prephytoene diphosphate. 2 Geranylgeranyl diphosphate <=> Diphosphate + Prephytoene diphosphate (R02065, EC 2.5.1.32). Catalysed by 15-cis-phytoene synthase: LRK53_07490.
  Prephytoene diphosphate => 15-cis-Phytoene. Prephytoene diphosphate <=> Diphosphate + 15-cis-Phytoene (R04218, EC 2.5.1.32). Catalysed by 15-cis-phytoene synthase: LRK53_07490.
  Prephytoene diphosphate => 15-cis-Phytoene. Prephytoene diphosphate <=> all-trans-Phytoene + Diphosphate (R07270, EC 2.5.1.32). Catalysed by 15-cis-phytoene synthase: LRK53_07490.
